# D-Amino acid metabolism - Thiomicrolovo zhangzhouensis
KEGG pathway tzh00470
Organism: Thiomicrolovo zhangzhouensis (Prokaryotes > Bacteria > Campylobacterota > Thiomicrolovo)
Genes are placed on KEGG's reference pathway by orthology. The organism may not use every step.
Only part of this genome's gene assignments is listed here.
Class: Metabolism > Metabolism of other amino acids

## Reactions
  D-Glutamine => D-Glutamate. D-Glutamine + H2O <=> D-Glutamate + Ammonia (R01579, EC 3.5.1.2). Catalysed by phosphoribosylformylglycinamidine synthase subunit PurQ / glutaminase: purQ (WCX18_08465).
  D-Glutamate => UDP-N-acetylmuramoyl-L-alanyl-D-glutamate. ATP + UDP-N-acetylmuramoyl-L-alanine + D-Glutamate <=> ADP + Orthophosphate + UDP-N-acetylmuramoyl-L-alanyl-D-glutamate (R02783, EC 6.3.2.9). Catalysed by UDP-N-acetylmuramoylalanine--D-glutamate ligase: murD (WCX18_02185).
  L-Glutamate <=> D-Glutamate (R00260, EC 5.1.1.3). Catalysed by glutamate racemase: murI (WCX18_02690).
  LL-2,6-Diaminoheptanedioate <=> meso-2,6-Diaminoheptanedioate (R02735, EC 5.1.1.7). Catalysed by diaminopimelate epimerase: dapF (WCX18_01235).
  meso-2,6-Diaminoheptanedioate => L-Lysine. meso-2,6-Diaminoheptanedioate <=> L-Lysine + CO2 (R00451, EC 4.1.1.20). Catalysed by diaminopimelate decarboxylase: lysA (WCX18_10665).
